Spermidine biosynthesis in Candidatus Brocadia fulgida

Class: Amine and polyamine biosynthesis. Proteins placed by automatic annotation (unreviewed entries).

Sub-pathway: spermidine from putrescine
Step 1 of 1: spermidine synthase (EC 2.5.1.16); thermospermine synthase (EC 2.5.1.79). Genes: speE (BROFUL_00923, A0A0M2UZH7)
  S-adenosyl 3-(methylsulfanyl)propylamine + putrescine = S-methyl-5'-thioadenosine + spermidine + H(+) [RHEA:12721]
  S-adenosyl 3-(methylsulfanyl)propylamine + spermidine = thermospermine + S-methyl-5'-thioadenosine + H(+) [RHEA:30515]
